Threonine biosynthesis in Chloroflexus aggregans DSM 9485

Genome GCF_000021945.1 (Chloroflexota); 2 of 3 orthologous groups present.

- SrkA, Homoserine kinase (COG2334; EC 2.7.1.39): CAGG_RS03535 (WP_012616004.1, 334 aa), CAGG_RS13525 (WP_015941436.1, 994 aa), CAGG_RS17295 (WP_015942163.1, 335 aa)
- ThrC, Threonine synthase (COG0498; EC 4.2.3.1): CAGG_RS09100 (WP_015940590.1, 441 aa)
Not found in this genome: ThrB (COG0083)
